A KEGG organism pathway
Organism: Novosphingobium olei (Prokaryotes > Bacteria > Alphaproteobacteria > Novosphingobium)
Projected from a reference pathway through KEGG orthologs, so not all of it need apply to this organism.
Only part of this genome's gene assignments is listed here.

Reactions
3-Methyl-cis,cis-hexadienedioate => 4-Methylmuconolactone. 4-Methylmuconolactone <=> 3-Methyl-cis,cis-hexadienedioate (R05300, EC 5.5.1.1). Catalysed by muconate cycloisomerase: NSDW_23110.
3-Methyl-cis,cis-hexadienedioate <=> 3-Methylmuconolactone (R09229, EC 5.5.1.1). Catalysed by muconate cycloisomerase: NSDW_23110.
3-Chloro-2-methyldienelactone => 3-Chloro-2-methylmaleylacetate. 3-Chloro-2-methyldienelactone + H2O <=> 3-Chloro-2-methylmaleylacetate (R09220, EC 3.1.1.45). Catalysed by carboxymethylenebutenolidase: NSDW_31690.
2-Chloro-5-methyl-cis-dienelactone => 2-Chloro-5-methylmaleylacetate. 2-Chloro-5-methyl-cis-dienelactone + H2O <=> 2-Chloro-5-methylmaleylacetate (R09222, EC 3.1.1.45). Catalysed by carboxymethylenebutenolidase: NSDW_31690.

Name of this pathway: Toluene degradation - Novosphingobium olei
KEGG pathway nol00623
Class: Metabolism > Xenobiotics biodegradation and metabolism
